Organism: Marchantia polymorpha
Source: MapMan bin assignment (PLAZA 5.0)

Genes assigned to this bin (1):
- Mapoly0012s0124

MapMan bin: Amino acid metabolism > degradation > branched-chain amino acid > acyl-CoA dehydrogenase oxidation > electron transfer flavoprotein-ubiquinone oxidoreductase (ETF-QO)
Identifier: 4.2.7.8.2
Parent bin: Amino acid metabolism > degradation > branched-chain amino acid > acyl-CoA dehydrogenase oxidation
